MapMan bin: DNA damage response > nucleotide excision repair (NER) > multi-functional TFIIh complex
Species: Sorghum bicolor
Database: MapMan bin assignment (PLAZA 5.0)
Identifier: 14.6.3
Parent bin: DNA damage response > nucleotide excision repair (NER)
Child terms with annotated genes: DNA damage response > nucleotide excision repair (NER) > multi-functional TFIIh complex > CAK kinase module (4); DNA damage response > nucleotide excision repair (NER) > multi-functional TFIIh complex > core module (9)

DNA damage response > nucleotide excision repair (NER) > multi-functional TFIIh complex > CAK kinase module (4):
LOC8060506, LOC8062440, LOC8072575, LOC8076855

DNA damage response > nucleotide excision repair (NER) > multi-functional TFIIh complex > core module (9):
- LOC8063093 (DNA repair helicase XPB1)
- LOC8085882 (RNA polymerase II transcription factor B subunit 2)
- LOC8075957 (DNA repair helicase XPD)
- LOC8076584 (probable RNA polymerase II transcription factor B subunit 1-1)
- Sobic.009G008701
- LOC8068656 (RNA polymerase II transcription factor B subunit 5)
- LOC8062717 (RNA polymerase II transcription factor B subunit 5)
- LOC110434936 (RNA polymerase II transcription factor B subunit 4)
- LOC8064457 (general transcription factor IIH subunit 2)
